One subsystem of EMBL GEMs Gallionella capsiferriformans ES 2, a genome-scale metabolic model of Gallionella capsiferriformans ES 2: 3 reactions and 1 gene.
The model file names no subsystems; reactions are grouped by the subsystem or pathway that their identifiers have in BiGG, VMH, KEGG or MetaCyc, so a group may be only a fragment of its pathway.

- Acetyl-CoA + Decanoyl CoA <=> 3-Oxododecanoyl-CoA + CoA in the cytosol. Acetyl CoA C acyltransferase  decanoyl CoA (EC 2.3.1.16), encoded by WP_013293803.1.
- O2 + 2 2-Methylbutanoyl-CoA => 2 H2O + 2 Trans-2-Methylbut-2-enoyl-CoA in the cytosol. Acyl CoA dehydrogenase  2 methylbutnoyl CoA (EC 1.3.99.2), no gene assigned.
- NAD+ + Decanoyl CoA <=> Trans-Dec-2-enoyl-CoA + H+ + NADH in the cytosol. Acyl CoA dehydrogenase  decanoyl CoA (EC 1.1.1, 1.3.99.3), no gene assigned.

Subsystem: Lipids